EMBL GEMs Eubacterium uniforme ATCC 35992: Lipopolysaccharide Biosynthesis / Recycling
Organism: Eubacterium uniforme ATCC 35992
15 reactions and 1 gene.
The model file names no subsystems; reactions are grouped by the subsystem or pathway that their identifiers have in BiGG, VMH, KEGG or MetaCyc, so a group may be only a fragment of its pathway.

- D-Arabinose 5-phosphate + H2O + Phosphoenolpyruvate -> 3-Deoxy-D-manno-octulosonate 8-phosphate + Phosphate in the cytosol. 3-deoxy -D-manno-octulosonic -acid 8-phosphate synthase (EC 2.5.1.55), no gene assigned.
- H2O + 3-Deoxy-D-manno-octulosonate 8-phosphate -> 3-Deoxy-D-manno-2-octulosonate + Phosphate in the cytosol. 3-deoxy-manno-octulosonate-8-phosphatase (EC 3.1.3.45), no gene assigned.
- CTP + 3-Deoxy-D-manno-2-octulosonate -> CMP-3-deoxy-D-manno-octulosonate + Diphosphate in the cytosol. 3-deoxy-manno-octulosonate cytidylyltransferase (EC 2.7.7.38), no gene assigned.
- CMP-3-deoxy-D-manno-octulosonate + 2,3,2'3'-Tetrakis(beta-hydroxymyristoyl)-D-glucosaminyl-1,6-beta-D-glucosamine 1,4'-bisphosphate -> CMP + H+ + KDO-lipid IV(A) in the cytosol. 3-deoxy-D-manno-octulosonic acid transferase (EC 2.4.99.12), no gene assigned.
- CMP-3-deoxy-D-manno-octulosonate + KDO-lipid IV(A) -> CMP + H+ + KDO(2)-lipid IV(A) in the cytosol. 3-deoxy-D-manno-octulosonic acid transferase (EC 2.4.99.13), no gene assigned.
- Cis-hexadec-9-enoyl-[acyl-carrier protein] (n-C16:1) + KDO(2)-lipid IV(A) -> Acyl carrier protein + KDO(2)-lipid IV(A) with palmitoleoyl in the cytosol. Endotoxin Synthesis (palmitoleoyl ACP), no gene assigned.
- (R)-3-Hydroxytetradecanoyl-[acyl-carrier protein] + UDP-N-acetyl-D-glucosamine <-> Acyl carrier protein + UDP-3-O-(3-hydroxytetradecanoyl)-N-acetylglucosamine in the cytosol. UDP-N-acetylglucosamine acyltransferase (EC 2.3.1.129), no gene assigned.
- H2O + UDP-3-O-(3-hydroxytetradecanoyl)-N-acetylglucosamine -> Acetate + UDP-3-O-(3-hydroxytetradecanoyl)-D-glucosamine in the cytosol. UDP-3-O-acetylglucosamine deacetylase (EC 3.5.1.108), no gene assigned.
- (R)-3-Hydroxytetradecanoyl-[acyl-carrier protein] + UDP-3-O-(3-hydroxytetradecanoyl)-D-glucosamine -> Acyl carrier protein + H+ + UDP-2,3-bis(3-hydroxytetradecanoyl)glucosamine in the cytosol. UDP-3-O-(3-hydroxymyristoyl)glucosamine acyltransferase (EC 2.3.1.191), no gene assigned.
- 2,3-Bis(3-hydroxytetradecanoyl)-beta-D-glucosaminyl 1-phosphate + UDP-2,3-bis(3-hydroxytetradecanoyl)glucosamine -> H+ + Lipid A Disaccharide + UDP in the cytosol. Lipid A disaccaride synthase (EC 2.4.1.182), no gene assigned.
- ATP + Lipid A Disaccharide -> ADP + H+ + 2,3,2'3'-Tetrakis(beta-hydroxymyristoyl)-D-glucosaminyl-1,6-beta-D-glucosamine 1,4'-bisphosphate in the cytosol. Tetraacyldisaccharide 4'kinase (EC 2.7.1.130), no gene assigned.
- H2O + UDP-2,3-bis(3-hydroxytetradecanoyl)glucosamine -> 2 H+ + 2,3-Bis(3-hydroxytetradecanoyl)-beta-D-glucosaminyl 1-phosphate + UMP in the cytosol. UDP-sugar hydrolase (EC 3.6.1.54), no gene assigned.
- KDO(2)-lipid IV(A) with palmitoleoyl + Myristoyl-ACP (n-C14:0ACP) -> Acyl carrier protein + Cold adapted KDO(2)-lipid (A) in the cytosol. Endotoxin Synthesis (myristoyl transferase), no gene assigned.
- ATP [cytosol] + H2O [cytosol] + Cold adapted KDO(2)-lipid (A) [cytosol] -> ADP [cytosol] + H+ [cytosol] + Phosphate [cytosol] + Cold adapted KDO(2)-lipid (A) [periplasm]. Lipid (cold) A transport via ABC system (periplasm), encoded by WP_078764927.1.
- Cold adapted KDO(2)-lipid (A) [periplasm] -> Cold adapted KDO(2)-lipid (A) [extracellular space]. Cold lipid A transport via vector (periplasm to extracellular), no gene assigned.